MapMan bin: Coenzyme metabolism > prenylquinone biosynthesis > solanesyl diphosphate synthase activities
Species: Marchantia polymorpha
Database: MapMan bin assignment (MapMan store resource 538)
Identifier: 7.8.2
Parent bin: Coenzyme metabolism > prenylquinone biosynthesis
Child terms with annotated genes: Coenzyme metabolism > prenylquinone biosynthesis > solanesyl diphosphate synthase activities > solanesyl diphosphate synthase (SPS1/2) (1); Coenzyme metabolism > prenylquinone biosynthesis > solanesyl diphosphate synthase activities > trans-long-chain prenyl diphosphate synthase (PPPS) (1)

Coenzyme metabolism > prenylquinone biosynthesis > solanesyl diphosphate synthase activities > solanesyl diphosphate synthase (SPS1/2) (1):
- mapoly0058s0036

Coenzyme metabolism > prenylquinone biosynthesis > solanesyl diphosphate synthase activities > trans-long-chain prenyl diphosphate synthase (PPPS) (1):
- mapoly0043s0003
